L-phenylalanine degradation in Lysobacter spongiicola DSM 21749

Class: Amino-acid degradation. Proteins placed by automatic annotation (unreviewed entries).

Sub-pathway: acetoacetate and fumarate from L-phenylalanine
Step 1 of 6: phenylalanine 4-monooxygenase (EC 1.14.16.1). Genes: SAMN02745674_01447 (A0A1T4Q267)
  (6R)-L-erythro-5,6,7,8-tetrahydrobiopterin + L-phenylalanine + O2 = (4aS,6R)-4a-hydroxy-L-erythro-5,6,7,8-tetrahydrobiopterin + L-tyrosine [RHEA:20273]
Step 4 of 6: homogentisate 1,2-dioxygenase (EC 1.13.11.5). Genes: hmgA (SAMN02745674_01205, A0A1T4PJ67)
  homogentisate + O2 = 4-maleylacetoacetate + H(+) [RHEA:15449]
